KBase model GCF_000023965.1: genome-scale metabolic model of Halomicrobium mukohataei DSM 12286

The model has 890 reactions, 876 metabolites and 535 genes. Metabolites by compartment: cytosol 812, extracellular space 64.
The model file names no subsystems; reactions are grouped by the subsystem or pathway that their identifiers have in BiGG, VMH, KEGG or MetaCyc, so a group may be only a fragment of its pathway.

Subsystems (reactions, genes):
- Reactions with no subsystem: 158, 77
- Exchange and demand reactions: 65, 0
- Transport: 40, 35
- Pyrimidine metabolism: 36, 30
- Porphyrin and chlorophyll metabolism: 34, 21
- Purine metabolism: 30, 36
- Glycerophospholipid metabolism: 23, 5
- Fatty acid elongation: 19, 9
- Arginine and proline metabolism: 19, 15
- Phenylalanine, tyrosine and tryptophan biosynthesis: 19, 16
- Fatty acid biosynthesis: 19, 7
- Oxidative Phosphorylation: 18, 21
- Lipopolysaccharide biosynthesis: 18, 0
- Valine, leucine and isoleucine degradation: 17, 15
- Glycine, serine and threonine metabolism: 16, 23
- Glycolysis / Gluconeogenesis: 16, 19
- Ubiquinone and other terpenoid-quinone biosynthesis: 14, 9
- Transport, Inner Membrane: 14, 21
- Pentose phosphate pathway: 13, 14
- Cysteine and methionine metabolism: 12, 13
- Alanine, aspartate and glutamate metabolism: 12, 16
- Folate biosynthesis: 11, 7
- Pyruvate metabolism: 11, 12
- Pantothenate and CoA biosynthesis: 11, 9
- Histidine metabolism: 11, 11
- Amino sugar and nucleotide sugar metabolism: 11, 13
- Terpenoid backbone biosynthesis: 10, 6
- Lipopolysaccharide Biosynthesis / Recycling: 10, 0
- Riboflavin metabolism: 9, 6
- Nicotinate and nicotinamide metabolism: 9, 10
- Valine, leucine and isoleucine biosynthesis: 8, 7
- Inorganic Ion Transport and Metabolism: 7, 16
- Citrate cycle (TCA cycle): 7, 6
- Streptomycin biosynthesis: 6, 8
- Lysine biosynthesis: 6, 2
- Glyoxylate and dicarboxylate metabolism: 6, 9
- Alternate Carbon Metabolism: 5, 2
- Thiamine metabolism: 5, 3
- Nitrogen metabolism: 5, 4
- Fatty Acid Degradation: 5, 13
- One carbon pool by folate: 5, 4
- Peptidoglycan biosynthesis: 5, 2
- Cofactor and Prosthetic Group Biosynthesis: 4, 4
- Glycerolipid metabolism: 4, 6
- Methane metabolism: 4, 5
- beta-Alanine metabolism: 4, 4
- Propanoate metabolism: 4, 3
- Carotenoid biosynthesis: 3, 1
- Vitamin B6 metabolism: 3, 6
- Fructose and mannose metabolism: 3, 4
- Galactose metabolism: 3, 6
- Citric Acid Cycle: 3, 5
- D-Glutamine and D-glutamate metabolism: 3, 0
- Benzoate degradation: 2, 3
- Starch and sucrose metabolism: 2, 2
- Cysteine Metabolism: 2, 3
- glycerol-3-phosphate to cytochrome bo oxidase electron transfer: 2, 2
- Tyrosine metabolism: 2, 1
- Inositol phosphate metabolism: 2, 1
- Synthesis and degradation of ketone bodies: 2, 2
- superpathway of chorismate metabolism: 2, 2
- Lysine degradation: 2, 4
- L-lysine biosynthesis V: 2, 2
- Glutathione metabolism: 2, 2
- Phenylalanine metabolism: 2, 4
- adenosylcobalamin biosynthesis II (aerobic): 2, 1
- aerobic respiration I (cytochrome c): 2, 7
- Transport, extracellular: 2, 2
- long-chain fatty acid activation: 2, 3
- Biotin metabolism: 2, 2
- Valine, leucine, and isoleucine metabolism: 2, 3
- Lipid A-core biosynthesis (E. coli K-12): 2, 0
- Fatty acid synthesis: 2, 0
- Biosynthesis of siderophore group nonribosomal peptides: 1, 1
- (aminomethyl)phosphonate degradation: 1, 1
- Transport, Vacuolar: 1, 0
- Purine and Pyrimidine Biosynthesis: 1, 1
- Cyanoamino acid metabolism: 1, 1
- glycerol degradation I: 1, 1
- Peptidoglycan Metabolism: 1, 1
- Lipoic acid metabolism: 1, 2
- superoxide radicals degradation: 1, 1
- choline-O-sulfate degradation: 1, 5
- TCA cycle VII (acetate-producers): 1, 1
- Oxidoreduction of electron transfer metabolites: 1, 14
- rubber biosynthesis: 1, 1
- Lipids: 1, 4
- heterolactic fermentation: 1, 1
- Butanoate metabolism: 1, 3
- superpathway of methylglyoxal degradation: 1, 1
- acetoin degradation: 1, 2
- pyruvate fermentation to hexanol (engineered): 1, 4
- Central Metabolism: 1, 4
- Carbon fixation pathways in prokaryotes: 1, 4
- superpathway of cytosolic glycolysis (plants), pyruvate dehydrogenase and TCA cycle: 1, 1
- Channel-type facilitator: 1, 5
- Nucleotide Metabolism: 1, 1
- superpathway of histidine, purine, and pyrimidine biosynthesis: 1, 1
- Fatty acid activation: 1, 3
- Alanine and Aspartate Metabolism: 1, 0
- L-lysine biosynthesis I: 1, 0
- Fatty Acid Metabolism: 1, 0
- pentose phosphate pathway (oxidative branch) I: 1, 0
- Threonine and Lysine Metabolism: 1, 0
- D-Alanine metabolism: 1, 0
- Toluene degradation: 1, 0
- Teichoic acid biosynthesis: 1, 0
- superpathway of (Kdo)2-lipid A biosynthesis: 1, 0
- Carbon fixation in photosynthetic organisms: 1, 0
- superpathway of purine nucleotides de novo biosynthesis II: 1, 0

Biomass reaction GramNegativeBiomass auto biomass: 35.5403 H2O + 40.1102 ATP + 0.00309647 NAD + 0.00309647 NADP + 0.00309647 CoA + 0.00309647 FAD + 0.00309647 Pyridoxal phosphate + 0.00309647 S-Adenosyl-L-methionine + 0.219088 L-Glutamate + 0.00309647 Heme + 0.00309647 Mn2+ + 0.50987 Glycine + 0.00309647 Zn2+ + 0.427934 L-Alanine + 0.135407 GTP + 0.285438 L-Lysine + 0.200831 L-Aspartate + 0.00309647 GSH + 0.00309647 Sulfate + 0.246697 L-Arginine + 0.0841036 CTP + 0.219088 L-Glutamine + 0.179456 L-Serine + 0.00309647 TPP + 0.00309647 Cu2+ + 0.127801 L-Methionine + 0.0908319 UTP + 0.00309647 Ca2+ + 0.0472019 L-Tryptophan + 0.154519 L-Phenylalanine + 0.120677 L-Tyrosine + 0.0761465 L-Cysteine + 0.00309647 Tetrahydrofolate + 0.00309647 Cl- + 0.375389 L-Leucine + 0.0110525 dATP + 0.00309647 Putrescine + 0.0792636 L-Histidine + 0.184355 L-Proline + 0.200831 L-Asparagine + 0.00309647 Co2+ + 0.352233 L-Valine + 0.211073 L-Threonine + 0.00309647 Calomide + 0.00309647 10-Formyltetrahydrofolate + 0.00309647 K+ + 0.00309647 Riboflavin + 0.0209837 dGTP + 0.00309647 Mg + 0.00309647 Spermidine + 0.241799 L-Isoleucine + 0.00309647 5-Methyltetrahydrofolate + 0.0209837 dCTP + 0.0110525 TTP + 0.00309647 Siroheme + 0.0250106 Bactoprenyl diphosphate + 0.00309647 Fe2+ + 0.00309647 fe3 + 0.00309647 ACP + 0.00309647 2-Demethylmenaquinone 8 + 0.0250106 core oligosaccharide lipid A + 0.00309647 Menaquinone 8 + 0.010648 phosphatidylethanolamine dioctadecanoyl + 0.010648 Phosphatidylglycerol dioctadecanoyl + 0.00309647 Ubiquinone-8 + 0.0250106 Peptidoglycan polymer (n subunits) + 0.010648 Diisoheptadecanoylphosphatidylethanolamine + 0.010648 Dianteisoheptadecanoylphosphatidylethanolamine + 0.010648 Diisoheptadecanoylphosphatidylglycerol + 0.010648 Dianteisoheptadecanoylphosphatidylglycerol + 0.010648 Stearoylcardiolipin (B. subtilis) + 0.010648 Isoheptadecanoylcardiolipin (B. subtilis) + 0.010648 Anteisoheptadecanoylcardiolipin (B. subtilis) + Protein biosynthesis + DNA replication + RNA transcription => 40 ADP + 39.9969 Phosphate + 0.484591 PPi + 40 H+ + 0.00309647 Dimethylbenzimidazole + 0.00309647 Cobinamide + Biomass + 0.00309647 apo-ACP + 0.0250106 Peptidoglycan polymer (n-1 subunits)